# DNA replication - Clostridium cellulosi
KEGG pathway ccel03030
Organism: Clostridium cellulosi (Prokaryotes > Bacteria > Clostridia > unclassified Oscillospiraceae)
Genes are placed on KEGG's reference pathway by orthology. The organism may not use every step.
Class: Genetic Information Processing > Replication and repair

## Genes
dnaE (CCDG5_0969): DNA polymerase III subunit alpha [K02337; EC 2.7.7.7]
polC (CCDG5_0213): DNA polymerase III PolC-type [K03763; EC 2.7.7.7]
CCDG5_1821: DNA polymerase III subunits gamma and tau [K02343; EC 2.7.7.7]
CCDG5_0866: DNA polymerase III subunit gamma and tau [K02341; EC 2.7.7.7]
CCDG5_0568: DNA polymerase III subunit delta [K02340; EC 2.7.7.7]
CCDG5_0002: DNA polymerase III subunit beta [K02338; EC 2.7.7.7]
dnaC2 (CCDG5_0694): Replicative DNA helicase [K02314; EC 5.6.2.3]
CCDG5_1672: DNA primase [K02316; EC 2.7.7.101]
CCDG5_0610: single-strand binding protein [K03111]
CCDG5_0688: Ribonuclease H [K03469; EC 3.1.26.4]
rnhB (CCDG5_1137): Ribonuclease HII [K03470; EC 3.1.26.4]
polA (CCDG5_0132): DNA polymerase I [K02335; EC 2.7.7.7]
ligA (CCDG5_1160): DNA ligase [K01972; EC 6.5.1.2]
